EMBL GEMs Vibrio tasmaniensis LGP32: Threonine and Lysine Metabolism
Organism: Vibrio tasmaniensis LGP32
13 reactions and 22 genes.
The model file names no subsystems; reactions are grouped by the subsystem or pathway that their identifiers have in BiGG, VMH, KEGG or MetaCyc, so a group may be only a fragment of its pathway.

1. Aspartate kinase, EC 2.7.2.4
   L-Aspartate + ATP ⇌ 4-Phospho-L-aspartate + ADP  (cytosol)
   Genes: WP_012600078.1 or WP_012603125.1 or WP_012603240.1 or WP_012604961.1 or WP_080518014.1

2. Aspartate-semialdehyde dehydrogenase, EC 1.2.1.11
   L-Aspartate 4-semialdehyde + NADP+ + Phosphate ⇌ 4-Phospho-L-aspartate + H+ + NADPH  (cytosol)
   Genes: OCV30_RS04785 or WP_012603520.1

3. L-allo-threonine dehydrogenase, EC 1.1.1.381
   L-Allo-threonine + NADP+ ⇌ L-2-Amino-3-oxobutanoate + H+ + NADPH  (cytosol)
   Genes: OCV30_RS15900 or WP_012603513.1

4. Homoserine dehydrogenase (NADPH), EC 1.1.1.3
   L-Homoserine + NADP+ ⇌ L-Aspartate 4-semialdehyde + H+ + NADPH  (cytosol)
   Genes: WP_012603240.1 or WP_012604961.1

5. Dihydrodipicolinate synthase
   L-Aspartate 4-semialdehyde + Pyruvate → 2,3-Dihydrodipicolinate + H+ + 2 H2O  (cytosol)
   Genes: dapA

6. Dihydrodipicolinate reductase (NADPH), EC 1.3.1.26
   2,3-Dihydrodipicolinate + H+ + NADPH → NADP+ + 2,3,4,5-Tetrahydrodipicolinate  (cytosol)
   Genes: WP_012603220.1

7. Tetrahydrodipicolinate succinylase, EC 2.3.1.117
   H2O + Succinyl-CoA + 2,3,4,5-Tetrahydrodipicolinate → CoA + N-Succinyl-2-L-amino-6-oxoheptanedioate  (cytosol)
   Genes: WP_012603348.1 or WP_012603969.1

8. Succinyldiaminopimelate transaminase, EC 2.6.1.17
   2-Oxoglutarate + N-Succinyl-LL-2,6-diaminoheptanedioate ⇌ L-Glutamate + N-Succinyl-2-L-amino-6-oxoheptanedioate  (cytosol)
   Genes: WP_012601192.1 or OCV30_RS14140

9. Homoserine kinase, EC 2.7.1.39
   ATP + L-Homoserine → ADP + H+ + O-Phospho-L-homoserine  (cytosol)
   Genes: WP_009848413.1

10. Threonine synthase, EC 4.2.3.1
   H2O + O-Phospho-L-homoserine → Phosphate + L-Threonine  (cytosol)
   Genes: WP_012603241.1

11. Succinyl-diaminopimelate desuccinylase, EC 3.5.1.18
   H2O + N-Succinyl-LL-2,6-diaminoheptanedioate → LL-2,6-Diaminoheptanedioate + Succinate  (cytosol)
   Genes: WP_012603026.1 or WP_012604571.1

12. Diaminopimelate epimerase, EC 5.1.1.7
   LL-2,6-Diaminoheptanedioate ⇌ Meso-2,6-Diaminoheptanedioate  (cytosol)
   Genes: dapF

13. Diaminopimelate decarboxylase, EC 4.1.1.20
   Meso-2,6-Diaminoheptanedioate + H+ → CO2 + L-Lysine  (cytosol)
   Genes: lysA or WP_012600982.1

Genes: OCV30_RS04785, WP_012603520.1, WP_012600078.1, WP_012603125.1, WP_012603240.1, WP_012604961.1, WP_080518014.1, OCV30_RS15900, WP_012603513.1, lysA, WP_012600982.1, dapF, WP_012603220.1, dapA, WP_009848413.1, WP_012603026.1, WP_012604571.1, WP_012601192.1, OCV30_RS14140, WP_012603348.1, WP_012603969.1, WP_012603241.1